Glyoxylate cycle in Brevibacillus laterosporus

Class: Carbohydrate metabolism. Proteins placed by automatic annotation (unreviewed entries).

Sub-pathway: (S)-malate from isocitrate
Step 2 of 2: malate synthase (EC 2.3.3.9). Genes: aceB (EEL30_05850, A0A518V4L2)
  glyoxylate + acetyl-CoA + H2O = (S)-malate + CoA + H(+) [RHEA:18181]
